Organism: Medicago truncatula
Source: MapMan bin assignment (PLAZA 5.0)

Genes assigned to this bin (1):
- Medtr7g108500

MapMan bin: Protein modification > phosphorylation > protein kinase (WEE)
Identifier: 18.4.19
Parent bin: Protein modification > phosphorylation
